Cell wall organisation > hemicellulose > heteromannan > biosynthesis > mannan synthase activities > mannan synthase (CSLA)
Coffea canephora, MapMan bin assignment (PLAZA 5.0)

Identifier: 21.2.3.1.1.1
Parent bin: Cell wall organisation > hemicellulose > heteromannan > biosynthesis > mannan synthase activities

Genes assigned to this bin (5):
- Cc01_g09890
- Cc01_g08230
- Cc02_g10270
- Cc06_g05120
- Cc06_g04240
